Organism: Canis lupus familiaris

Receptors in cell-cell communication lists:
1. PLXNA2: listed by ConnectomeDB2025; inferred from the human pair; PMID 18327254, 25335892
2. PLXNA4: listed by ConnectomeDB2025; inferred from the human pair; PMID 15814794, 20606624

Ligand: SEMA6A